Organism: Cryobacterium gelidum. Proteins placed by automatic annotation (unreviewed entries).

Member: molybdopterin molybdotransferase (EC 2.10.1.1). Genes: E3T50_07520 (A0A4R9AX56)
  adenylyl-molybdopterin + molybdate = Mo-molybdopterin + AMP + H(+) [RHEA:35047]
Member: GTP 3',8-cyclase (EC 4.1.99.22). Genes: moaA (E3T50_14560, A0A4R9AT33)
  GTP + AH2 + S-adenosyl-L-methionine = (8S)-3',8-cyclo-7,8-dihydroguanosine 5'-triphosphate + 5'-deoxyadenosine + L-methionine + A + H(+) [RHEA:49576]
Member: cyclic pyranopterin monophosphate synthase (EC 4.6.1.17). Genes: moaC (E3T50_07525, A0A4R9AYI3)
  (8S)-3',8-cyclo-7,8-dihydroguanosine 5'-triphosphate = cyclic pyranopterin phosphate + diphosphate [RHEA:49580]
Other members. Genes: E3T50_07550 (A0A4V3IUB6)

Pathway: molybdopterin biosynthesis (cofactor biosynthesis) in Cryobacterium gelidum.
